Receptor: Q7XAK7
Organism: Oryza sativa Japonica Group

Ligands in cell-cell communication lists:
Os01g0580200 (Beta-galactosidase 2): listed by PlantPhoneDB; from orthologs